# Styrene degradation - Sphingomonas morindae
KEGG pathway smor00643
Organism: Sphingomonas morindae (Prokaryotes > Bacteria > Alphaproteobacteria > Sphingomonas)
Derived from the reference map by orthology, which does not show that the pathway is active here.
Only part of this genome's gene assignments is listed here.
Class: Metabolism > Xenobiotics biodegradation and metabolism

Reactions
Homogentisate => 4-Maleylacetoacetate. Homogentisate + Oxygen <=> 4-Maleylacetoacetate (R02519, EC 1.13.11.5). Catalysed by homogentisate 1,2-dioxygenase: hmgA (LHA26_10340).
4-Fumarylacetoacetate => Fumarate + Acetoacetate. Acetoacetate + Fumarate <=> 4-Fumarylacetoacetate + H2O (R01364, EC 3.7.1.2). Catalysed by fumarylacetoacetase: fahA (LHA26_10345).
Acrylamide => Acrylic acid. Acrylic acid + Ammonia <=> Acrylamide + H2O (R05551, EC 3.5.1.4). Catalysed by amidase: LHA26_17575.
2-Phenylacetamide => Phenylacetic acid. 2-Phenylacetamide + H2O <=> Phenylacetic acid + Ammonia (R02540, EC 3.5.1.4). Catalysed by amidase: LHA26_17575.
